Organism: Fragaria vesca
Source: MapMan bin assignment (PLAZA 5.0)

Genes assigned to this bin (52):
FvH4_1g00870 FvH4_1g07351 FvH4_1g11800 FvH4_1g17020 FvH4_1g22250 FvH4_2g36500 FvH4_2g36620 FvH4_3g05120 FvH4_3g12120 FvH4_3g21060 FvH4_3g31830 FvH4_4g04180 FvH4_4g09800 FvH4_4g14360 FvH4_4g19150 FvH4_5g05660 FvH4_5g18080 FvH4_6g13561 FvH4_6g13590 FvH4_6g13800 FvH4_6g13870 FvH4_6g28560 FvH4_6g44780 FvH4_6g47520 FvH4_6g50510
FvH4_7g13020 FvH4_7g13270 FvH4_7g13280 FvH4_7g14580 FvH4_7g15084 FvH4_7g16300 FvH4_7g18690 FvH4_7g20030 FvH4_7g20190 FvH4_7g20510 FvH4_7g20670 FvH4_7g20690 FvH4_7g20710 FvH4_7g20740 FvH4_7g26890 FvH4_7g31200 FvH4_7g31201 FvH4_7g31300 FvH4_7g31310 FvH4_7g31330 FvH4_7g31840 FvH4_7g31850 FvH4_7g31861 FvH4_7g31930 FvH4_7g31940
FvH4_7g31950 FvH4_7g32171

MapMan bin: Solute transport > channels > VIC superfamily > cyclic nucleotide-gated cation channel (CNGC)
Identifier: 24.3.2.4
Parent bin: Solute transport > channels > VIC superfamily
